# Protein modification > phosphorylation > CMGC protein kinase superfamily > CDK protein kinase families > protein kinase (CDKE/CDK8)

Organism: Triticum turgidum
Source: MapMan bin assignment (PLAZA 5.0)

Genes assigned to this bin (2):
- TRITD1Av1G129510
- TRITD1Bv1G124850

Identifier: 18.4.3.1.5
Parent bin: Protein modification > phosphorylation > CMGC protein kinase superfamily > CDK protein kinase families
